MapMan bin: Photosynthesis > photophosphorylation > photosystem II > photosynthetic acclimation > regulatory acetylation > lysine acetyltransferase (NSI)
Species: Aquilegia oxysepala
Database: MapMan bin assignment (PLAZA 5.0)
Identifier: 1.1.1.5.2.1
Parent bin: Photosynthesis > photophosphorylation > photosystem II > photosynthetic acclimation > regulatory acetylation

Genes assigned to this bin (1):
- Aqoxy4G03302
